L-lysine biosynthesis via DAP pathway in Nonomuraea terrae

Class: Amino-acid biosynthesis. Proteins placed by automatic annotation (unreviewed entries).

Sub-pathway: (S)-tetrahydrodipicolinate from L-aspartate
Step 1 of 4: aspartate kinase (EC 2.7.2.4). Genes: E1286_01990 (A0A4R4ZDP6)
  L-aspartate + ATP = 4-phospho-L-aspartate + ADP [RHEA:23776]
Step 2 of 4: aspartate-semialdehyde dehydrogenase (EC 1.2.1.11). Genes: asd (E1286_01995, A0A4R4ZEG2)
  L-aspartate 4-semialdehyde + phosphate + NADP(+) = 4-phospho-L-aspartate + NADPH + H(+) [RHEA:24284]
Step 3 of 4: 4-hydroxy-tetrahydrodipicolinate synthase (EC 4.3.3.7). Genes: dapA (E1286_25270, A0A4R4YJE2), dapA (E1286_02170, A0A4R4ZDS0)
  L-aspartate 4-semialdehyde + pyruvate = (2S,4S)-4-hydroxy-2,3,4,5-tetrahydrodipicolinate + H2O + H(+) [RHEA:34171]
Step 4 of 4: 4-hydroxy-tetrahydrodipicolinate reductase (EC 1.17.1.8). Genes: dapB (E1286_25170, A0A4V2YL80)
  (S)-2,3,4,5-tetrahydrodipicolinate + NAD(+) + H2O = (2S,4S)-4-hydroxy-2,3,4,5-tetrahydrodipicolinate + NADH + H(+) [RHEA:35323]
  (S)-2,3,4,5-tetrahydrodipicolinate + NADP(+) + H2O = (2S,4S)-4-hydroxy-2,3,4,5-tetrahydrodipicolinate + NADPH + H(+) [RHEA:35331]

Sub-pathway: LL-2,6-diaminopimelate from (S)-tetrahydrodipicolinate (succinylase route)
Step 1 of 3: 2,3,4,5-tetrahydropyridine-2,6-dicarboxylate N-succinyltransferase (EC 2.3.1.117). Genes: dapD (E1286_18725, A0A4R4YPL5)
  (S)-2,3,4,5-tetrahydrodipicolinate + succinyl-CoA + H2O = (S)-2-succinylamino-6-oxoheptanedioate + CoA [RHEA:17325]
Step 3 of 3: succinyl-diaminopimelate desuccinylase (EC 3.5.1.18). Genes: E1286_38615 (A0A4R4XXA9)
  N-succinyl-(2S,6S)-2,6-diaminopimelate + H2O = (2S,6S)-2,6-diaminopimelate + succinate [RHEA:22608]

Sub-pathway: DL-2,6-diaminopimelate from LL-2,6-diaminopimelate
Step 1 of 1: diaminopimelate epimerase (EC 5.1.1.7). Genes: dapF (E1286_40945, A0A4R4XT41)
  (2S,6S)-2,6-diaminopimelate = meso-2,6-diaminopimelate [RHEA:15393]

Sub-pathway: L-lysine from DL-2,6-diaminopimelate
Step 1 of 1: diaminopimelate decarboxylase (EC 4.1.1.20). Genes: lysA (E1286_35640, A0A4R4Y7V8), lysA (E1286_22525, A0A4R4YLP5)
  meso-2,6-diaminopimelate + H(+) = L-lysine + CO2 [RHEA:15101]
